Carbohydrate metabolism > nucleotide sugar biosynthesis > UDP-D-glucuronic acid biosynthesis > myo-inositol oxidation pathway (MIOP) > myo-inositol oxygenase
Oryza sativa Kitaake, MapMan bin assignment (PLAZA 5.0)

Identifier: 3.13.3.2.1
Parent bin: Carbohydrate metabolism > nucleotide sugar biosynthesis > UDP-D-glucuronic acid biosynthesis > myo-inositol oxidation pathway (MIOP)

Genes assigned to this bin (1):
- OsKitaake06g187303
